Malate-Aspartate Shuttle (SMP0087301, PW088320)

Organism: Rattus norvegicus
Category: Metabolic
Propagated by homology from PW000030

Reactions
1. Transport: Malic acid [Mitochondrial Matrix] + Oxoglutaric acid [Mitochondrial Intermembrane Space] => Malic acid [Mitochondrial Intermembrane Space] + Oxoglutaric acid [Mitochondrial Matrix]; transporter: Mitochondrial 2-oxoglutarate/malate carrier protein (Slc25a11)
2. Transport: Malic acid [Cytosol] => Malic acid [Mitochondrial Intermembrane Space]
3. Malic acid [Mitochondrial Matrix] + NAD [Cytosol] <=> Oxalacetic acid [Mitochondrial Matrix] + NADH [Cytosol] + Hydrogen Ion [Cytosol]; enzyme: Malate dehydrogenase, mitochondrial (Mdh2) in Mitochondrial Matrix; EC 1.1.1.37
4. Transport: Oxalacetic acid [Mitochondrial Intermembrane Space] => Oxalacetic acid [Cytosol]
5. L-Aspartic acid [Mitochondrial Intermembrane Space] + Oxoglutaric acid [Mitochondrial Intermembrane Space] <=> Oxalacetic acid [Mitochondrial Matrix] + L-Glutamic acid [Mitochondrial Intermembrane Space]; enzyme: Aspartate aminotransferase, mitochondrial (Got1) in Mitochondrial Matrix
6. Transport: L-Aspartic acid [Mitochondrial Matrix] + L-Glutamic acid [Mitochondrial Intermembrane Space] => L-Aspartic acid [Mitochondrial Intermembrane Space] + L-Glutamic acid [Mitochondrial Matrix]; transporter: Mitochondrial glutamate carrier 2 (Slc25a18)

Linked pathways
Glycolysis (SMP0000040) via NADH; Mitochondrial Electron Transport Chain (SMP0000355) via NADH

Proteins
Malate dehydrogenase, mitochondrial (Mdh2, Q6GSM4); Aspartate aminotransferase, cytoplasmic (Got1, P13221); Mitochondrial glutamate carrier 2 (Slc25a18, Q505J6); Mitochondrial 2-oxoglutarate/malate carrier protein (Slc25a11, P97700)

Metabolites
Hydrogen Ion; L-Aspartic acid; L-Glutamic acid; Malic acid; NAD; NADH; Oxalacetic acid; Oxoglutaric acid

Description
The malate-aspartate shuttle system, also called the malate shuttle, is an essential system used by mitochondria, that allows electrons to move across the impermeable membrane between the cytosol and the mitochondrial matrix. The electrons are created during glycolysis, and are needed for oxidative phosphorylation. The malate-aspartate shuttle is needed as the inner membrane is not permeable to NADH or NAD+, but is permeable to the ions that attach to malate. When the malate gets inside the membrane,the energy inside of malate is taken out by creating NADH from NAD+, which regenerates oxaloacetate. NADH can then transfer electrons to the electron transport chain.